L-lysine biosynthesis via DAP pathway in Tepidibacter formicigenes DSM 15518

Class: Amino-acid biosynthesis. Proteins placed by automatic annotation (unreviewed entries).

Sub-pathway: (S)-tetrahydrodipicolinate from L-aspartate
Step 1 of 4: aspartate kinase (EC 2.7.2.4). Genes: SAMN02744037_00017 (A0A1M6J832), SAMN02744037_00084 (A0A1M6JDJ2)
  L-aspartate + ATP = 4-phospho-L-aspartate + ADP [RHEA:23776]
Step 2 of 4: aspartate-semialdehyde dehydrogenase (EC 1.2.1.11). Genes: asd (SAMN02744037_00985, A0A1M6MLE9)
  L-aspartate 4-semialdehyde + phosphate + NADP(+) = 4-phospho-L-aspartate + NADPH + H(+) [RHEA:24284]
Step 3 of 4: 4-hydroxy-tetrahydrodipicolinate synthase (EC 4.3.3.7). Genes: dapA (SAMN02744037_00986, A0A1M6MLH9)
  L-aspartate 4-semialdehyde + pyruvate = (2S,4S)-4-hydroxy-2,3,4,5-tetrahydrodipicolinate + H2O + H(+) [RHEA:34171]
Step 4 of 4: 4-hydroxy-tetrahydrodipicolinate reductase (EC 1.17.1.8). Genes: dapB (SAMN02744037_00987, A0A1M6MLL5)
  (S)-2,3,4,5-tetrahydrodipicolinate + NADP(+) + H2O = (2S,4S)-4-hydroxy-2,3,4,5-tetrahydrodipicolinate + NADPH + H(+) [RHEA:35331]
  (S)-2,3,4,5-tetrahydrodipicolinate + NAD(+) + H2O = (2S,4S)-4-hydroxy-2,3,4,5-tetrahydrodipicolinate + NADH + H(+) [RHEA:35323]

Sub-pathway: LL-2,6-diaminopimelate from (S)-tetrahydrodipicolinate (acetylase route)
Step 1 of 3: tetrahydrodipicolinate N-acetyltransferase (EC 2.3.1.89). Genes: dapH (SAMN02744037_00018, A0A1M6J8D5)
  (S)-2,3,4,5-tetrahydrodipicolinate + acetyl-CoA + H2O = L-2-acetamido-6-oxoheptanedioate + CoA [RHEA:13085]

Sub-pathway: DL-2,6-diaminopimelate from LL-2,6-diaminopimelate
Step 1 of 1: diaminopimelate epimerase (EC 5.1.1.7). Genes: dapF (SAMN02744037_00367, A0A1M6KG92)
  (2S,6S)-2,6-diaminopimelate = meso-2,6-diaminopimelate [RHEA:15393]

Sub-pathway: L-lysine from DL-2,6-diaminopimelate
Step 1 of 1: diaminopimelate decarboxylase (EC 4.1.1.20). Genes: lysA (SAMN02744037_00016, A0A1M6J823)
  meso-2,6-diaminopimelate + H(+) = L-lysine + CO2 [RHEA:15101]
